Murein Biosynthesis in Zymomonas mobilis subsp mobilis ATCC 10988
Subsystem of EMBL GEMs Zymomonas mobilis subsp mobilis ATCC 10988, a genome-scale metabolic model of Zymomonas mobilis subsp mobilis ATCC 10988. It holds 12 reactions and 7 genes.
The model file names no subsystems; reactions are grouped by the subsystem or pathway that their identifiers have in BiGG, VMH, KEGG or MetaCyc, so a group may be only a fragment of its pathway.

1. Murein D,D-carboxypeptidase (murein5p3p) (periplasm) (MDDCP5pp), EC 3.4.16.4
   H2O + Two linked disacharide pentapeptide and tripeptide murein units (uncrosslinked, middle of chain) => D-Alanine + Two linked disacharide tetrapeptide and tripeptide murein units (uncrosslinked, middle of chain)  (periplasm)
   Genes: WP_014500400.1

2. Murein L,D-carboxypeptidase (murein4p3p) (periplasm) (MLDCP2Bpp), EC 3.4.17.13
   H2O + Two linked disacharide tetrapeptide and tripeptide murein units (uncrosslinked, middle of chain) => D-Alanine + Two linked disacharide tripeptide murein units (uncrosslinked, middle of chain)  (periplasm)

3. Murein polymerizing transglycosylase (MPTG)
   2 Undecaprenyl-diphospho-N-acetylmuramoyl-(N-acetylglucosamine)-L-ala-D-glu-meso-2,6-diaminopimeloyl-D-ala-D-ala [cytosol] => 2 H+ [cytosol] + 2 Undecaprenyl diphosphate [cytosol] + Two linked disacharide pentapeptide murein units (uncrosslinked, middle of chain) [periplasm]
   Genes: WP_011240695.1 or WP_014500633.1 or WP_014500839.1 or (WP_011241389.1 and WP_014500458.1) or (WP_011241389.1 and WP_014500633.1)

4. Murein crosslinking transpeptidase 1A:(A2pm->D-ala) (periplasm) (MCTP1App)
   Two linked disacharide pentapeptide murein units (uncrosslinked, middle of chain) => D-Alanine + Two disacharide linked murein units, pentapeptide crosslinked tetrapeptide (A2pm->D-ala) (middle of chain)  (periplasm)
   Genes: WP_014500458.1 or WP_014500633.1 or WP_014500774.1

5. Murein D,D-carboxypeptidase (murein5px4p) (periplasm) (MDDCP1pp), EC 3.4.16.4
   H2O + Two disacharide linked murein units, pentapeptide crosslinked tetrapeptide (A2pm->D-ala) (middle of chain) => D-Alanine + Two disacharide linked murein units, tetrapeptide corsslinked tetrapeptide (A2pm->D-ala) (middle of chain)  (periplasm)
   Genes: WP_014500400.1

6. Murein crosslinking transpeptidase 1B:(A2pm->A2pm) (periplasm) (MCTP1Bpp)
   Two linked disacharide pentapeptide murein units (uncrosslinked, middle of chain) => D-Alanyl-D-alanine + Two disacharide linked murein units, pentapeptide corsslinked tripeptide (A2pm->A2pm) (middle of chain)  (periplasm)
   Genes: WP_014500458.1 or WP_014500633.1 or WP_014500774.1

7. Murein D,D-carboxypeptidase (murein5p5p) (periplasm) (MDDCP3pp), EC 3.4.16.4
   H2O + Two linked disacharide pentapeptide murein units (uncrosslinked, middle of chain) => D-Alanine + Two linked disacharide pentapeptide and tetrapeptide murein units (uncrosslinked, middle of chain)  (periplasm)
   Genes: WP_014500400.1

8. Murein D,D-carboxypeptidase (murein5p4p) (periplasm) (MDDCP4pp), EC 3.4.16.4
   H2O + Two linked disacharide pentapeptide and tetrapeptide murein units (uncrosslinked, middle of chain) => D-Alanine + Two linked disacharide tetrapeptide murein units (uncrosslinked, middle of chain)  (periplasm)
   Genes: WP_014500400.1

9. Murein L,D-carboxypeptidase (murein4p4p) (periplasm) (MLDCP1Bpp), EC 3.4.17.13
   H2O + Two linked disacharide tetrapeptide murein units (uncrosslinked, middle of chain) => D-Alanine + Two linked disacharide tetrapeptide and tripeptide murein units (uncrosslinked, middle of chain)  (periplasm)

10. Murein polymerizing transglycosylase 2 (three linked units) (MPTG2)
   Undecaprenyl-diphospho-N-acetylmuramoyl-(N-acetylglucosamine)-L-ala-D-glu-meso-2,6-diaminopimeloyl-D-ala-D-ala [cytosol] + Two linked disacharide pentapeptide murein units (uncrosslinked, middle of chain) [periplasm] => H+ [cytosol] + Undecaprenyl diphosphate [cytosol] + Three linked disacharide pentapeptide murein units (uncrosslinked, middle of chain) [periplasm]
   Genes: WP_014500458.1 or WP_014500633.1 or (WP_011241389.1 and WP_014500458.1) or (WP_011241389.1 and WP_014500633.1)

11. Murein crosslinking transpeptidase 1A:(A2pm->D-ala) (periplasm) (MCTP2App)
   Three linked disacharide pentapeptide murein units (uncrosslinked, middle of chain) => 2 D-Alanine + Three disacharide linked murein units (pentapeptide crosslinked tetrapeptide (A2pm->D-ala) tetrapeptide corsslinked tetrapeptide (A2pm->D-ala)) (middle of chain)  (periplasm)
   Genes: WP_014500458.1 or WP_014500633.1 or WP_014500774.1

12. Murein D,D-carboxypeptidase (murein5px4px4p) (periplasm) (MDDCP2pp), EC 3.4.16.4
   H2O + Three disacharide linked murein units (pentapeptide crosslinked tetrapeptide (A2pm->D-ala) tetrapeptide corsslinked tetrapeptide (A2pm->D-ala)) (middle of chain) => D-Alanine + Three disacharide linked murein units (tetrapeptide crosslinked tetrapeptide (A2pm->D-ala) & tetrapeptide corsslinked tetrapeptide (A2pm->D-ala)) (middle of chain)  (periplasm)
   Genes: WP_014500400.1

Genes: WP_014500458.1, WP_014500633.1, WP_014500774.1, WP_014500400.1, WP_011240695.1, WP_014500839.1, WP_011241389.1